Target: DSG1
Organism: Homo sapiens
Evidence: text mining, prediction, high-throughput screens or automatic expansion of pathway diagrams; not curated as such by hand
Identifier: Q02413
Protein name: Desmoglein-1

Text-mined or predicted regulation:
- Transcription factors without a cited paper, each regulates transcription of DSG1: AR, FOXA1, GATA2, GATA3, HNF4A, MITF, STAT1 [PAZAR, DoRothEA confidence D]; BATF, BCL11A, CHD2, EBF1, EP300, IRF4, MEF2A, PAX5, PBX3, POU2F2, SP1, SPI1, STAT3, TBP, TCF12, USF2, WRNIP1 [ENCODE-distal]; EHF, ZNF750 [ReMap, DoRothEA confidence D]; TFAP2A [ARACNe-GTEx, RegNetwork, TRED, DoRothEA confidence D]; TFAP2C [ARACNe-GTEx, PAZAR, DoRothEA confidence D]